Organism: Setaria italica
Source: MapMan bin assignment (PLAZA 5.0)

Genes assigned to this bin (1):
- Seita.3G181700

MapMan bin: RNA processing > RNA 3'-end processing > mRNA polyadenylation > Cleavage Stimulatory Factor (CstF) complex > component ESP1
Identifier: 16.3.1.3.4
Parent bin: RNA processing > RNA 3'-end processing > mRNA polyadenylation > Cleavage Stimulatory Factor (CstF) complex
